# Multi-process regulation > G-protein-dependent signalling > heterotrimeric G-protein complex > component gamma

Organism: Oryza brachyantha
Source: MapMan bin assignment (PLAZA 5.0)

Genes assigned to this bin (4):
- LOC102705877 (guanine nucleotide-binding protein subunit gamma 2-like)
- OB03G30090
- OB03G34720
- OB08G24350

Identifier: 27.9.2.4
Parent bin: Multi-process regulation > G-protein-dependent signalling > heterotrimeric G-protein complex
